# Base excision repair - Stenotrophomonas geniculata
KEGG pathway sgen03410
Organism: Stenotrophomonas geniculata (Prokaryotes > Bacteria > other Gammaproteobacteria > Stenotrophomonas)
The steps and any description are KEGG's general ones. This genome's genes are matched to them by orthology.
Class: Genetic Information Processing > Replication and repair

Genes
* nth (RKE57_07035): endonuclease III [K10773; EC 3.2.2.-, 4.2.99.18]
* ung (RKE57_19035): uracil-DNA glycosylase [K03648; EC 3.2.2.27]
* mutY (RKE57_08290): A/G-specific adenine glycosylase [K03575; EC 3.2.2.31]
* mutM (RKE57_00080): bifunctional DNA-formamidopyrimidine glycosylase/DNA-(apurinic or apyrimidinic site) lyase [K10563; EC 3.2.2.23, 4.2.99.18]
* RKE57_10810: DNA-formamidopyrimidine glycosylase family protein [K05522; EC 3.2.2.-, 4.2.99.18]
* RKE57_06510: AlkA N-terminal domain-containing protein [K13529; EC 3.2.2.21]
* RKE57_04685: DNA-3-methyladenine glycosylase I [K01246; EC 3.2.2.20]
* RKE57_02285: UdgX family uracil-DNA binding protein [K21929; EC 3.2.2.27]
* RKE57_01320: exodeoxyribonuclease III [K01142; EC 3.1.11.2]
* xth (RKE57_20710): exodeoxyribonuclease III [K01142; EC 3.1.11.2]
* polA (RKE57_20560): DNA polymerase I [K02335; EC 2.7.7.7]
* recJ (RKE57_09645): single-stranded-DNA-specific exonuclease RecJ [K07462; EC 3.1.-.-]
* ligA (RKE57_13525): NAD-dependent DNA ligase LigA [K01972; EC 6.5.1.2]
